# Styrene degradation - Protaetiibacter sp. SSC-01
KEGG pathway proa00643
Organism: Protaetiibacter sp. SSC-01 (Prokaryotes > Bacteria > Actinomycetota > Protaetiibacter)
Genes are placed on KEGG's reference pathway by orthology. The organism may not use every step.
Only part of this genome's gene assignments is listed here.
Class: Metabolism > Xenobiotics biodegradation and metabolism

Reactions:
- 3-Vinylcatechol => 2-Hydroxy-6-oxoocta-2,4,7-trienoate. 3-Vinylcatechol + Oxygen <=> 2-Hydroxy-6-oxoocta-2,4,7-trienoate (R05404, EC 1.13.11.2). Catalysed by catechol 2,3-dioxygenase: H4J02_00670.
